Chromatin organisation > DNA methylation > ROS1-mediated DNA demethylation > ROS1-recruitment complex > transposon-derived factor HDP2
Capsicum annuum, MapMan bin assignment (PLAZA 5.0)

Identifier: 12.5.3.2.5
Parent bin: Chromatin organisation > DNA methylation > ROS1-mediated DNA demethylation > ROS1-recruitment complex

Genes assigned to this bin (1):
- CAN.G480.10
